Organism: Aegilops tauschii
Source: MapMan bin assignment (PLAZA 5.0)

Genes assigned to this bin (5):
AET3Gv20825000, AET1Gv20669300, AET1Gv20332200, AET1Gv20678300, AET4Gv20137000

MapMan bin: Lipid metabolism > glycerolipid biosynthesis > phosphatidate > endoplasmic reticulum phosphatidate biosynthesis > glycerol-3-phosphate acyltransferase (GPAT4-8)
Identifier: 5.2.1.2.2
Parent bin: Lipid metabolism > glycerolipid biosynthesis > phosphatidate > endoplasmic reticulum phosphatidate biosynthesis
